S phase

Organism: Glycine soja
Source: Plant Reactome R-GSO-9675781; GO: mitotic S phase (GO:0000084)

Inferred computationally, by protein orthology, from the curated rice pathway; names of forms and residue numbers follow that pathway's proteins.

Part of: Mitosis
Contains the pathways:
- Synthesis of DNA

Genes (sub-pathways included) (55): LOC114368825, LOC114369275, LOC114373093, LOC114373449, LOC114374111, LOC114378362, LOC114379806, LOC114380093, LOC114380276, LOC114381375, LOC114381422, LOC114386205, LOC114387056, LOC114389480, LOC114389896, LOC114390738, LOC114392291, LOC114392884, LOC114393886, LOC114394040, LOC114394980, LOC114395283, LOC114395726, LOC114396058, LOC114398268, LOC114400351, LOC114403360, LOC114406777, LOC114407215, LOC114407419, LOC114409475, LOC114410073, LOC114410393, LOC114410412, LOC114412067, LOC114412348, LOC114412621, LOC114412666, LOC114412845, LOC114415419, LOC114415439, LOC114415799, LOC114417339, LOC114417356, LOC114419104, LOC114419343, LOC114419953, LOC114421480, LOC114421791, LOC114423025, LOC114423055, LOC114423574, LOC114423716, LOC114423864, LOC114423874